Gut microbiome atlas model msp_1982: Exchange and demand reactions
Organism: unclassified Bacteroides (metagenomic species pangenome msp_1982)
139 reactions.

Boundary reactions, boundary, both ways: Cl-; Cu2+; Mg; Ca2+; H2O; H2; Fe2+; fe3; L-Alanine; L-Arginine; L-Asparagine; L-Aspartate; L-Cysteine; L-Glutamate; L-Glutamine; L-Histidine; L-Isoleucine; L-Leucine; L-Lysine; L-Methionine; L-Phenylalanine; L-Threonine; L-Tryptophan; L-Tyrosine; L-Valine; Glycine; L-Proline; Mn2+; Co2+; Folate; H+; Zn2+; L-Serine.
Boundary reactions, boundary, enters the system: Sulfate; Phosphate; D-Glucose; Adenosine; AMP; Deoxyadenosine; Deoxycytidine; D-Ribose; Heme; HYXN; Inosine; LACT; L-Arabinose; Maltose; Niacin; Pyridoxal; Riboflavin; Sucrose; Thyminose; Uracil; Uridine; D-Arabinose; PAN; D-Fructose; D-Mannose; beta D-Galactose; Starch; Melibiose.
Boundary reactions, boundary, closed by default: NH3; Nitrite; O2; Amylotriose; BIOT; Cytidine; Cytosine; D-Alanine; Deoxyguanosine; Deoxyinosine; Deoxyuridine; D-Serine; GLUM; Glycerol; GSH; Guanine; Homocysteine; L-Inositol; Ornithine; PPi; XAN; 5'-Deoxyadenosine; Calomide; Cbl; Citrate; Cys-Gly; Dulcose; Glycolaldehyde; Maltohexaose; Methanol; N-Acetyl-D-glucosamine; PM; Putrescine; Salicin; Sorbitol; Spermidine; Taurine; Thiamin; TRHL; Ursin; Oxidized glutathione; Adenine; Nicotinamide; D-Glutamate; Nitrate; N-Acetyl-D-mannosamine; Siroheme; Selenate; Menaquinone 7; 2-Demethylmenaquinone 8; Menaquinone 8; Ubiquinone-8; ABEE; Neu5Ac; Nicotinamide ribonucleotide; 1,2-Diacyl-sn-glycerol dioctadecanoyl; Cholesterol; L-Fucose; Arabinan; Amylose; Melitose; H2O2; Sulfite.
Boundary reactions, boundary, leaves the system: Biomass; Butyrate; D-Lactate; Formate; Propionate; CO2; Acetate; Succinate; H2S; Acetaldehyde; Choline; Acetoacetate; Fumarate; indol; Isovaleric acid.